Pentose phosphate pathway in Chromohalobacter salexigens DSM 3043
Subsystem of EMBL GEMs Chromohalobacter salexigens DSM 3043, a genome-scale metabolic model of Chromohalobacter salexigens DSM 3043. It holds 12 reactions and 12 genes.
The model file names no subsystems; reactions are grouped by the subsystem or pathway that their identifiers have in BiGG, VMH, KEGG or MetaCyc, so a group may be only a fragment of its pathway.

1. Glucose 6-phosphate dehydrogenase (G6PDH2r), EC 1.1.1.49
   D-Glucose 6-phosphate + NADP+ <-> 6-phospho-D-glucono-1,5-lactone + H+ + NADPH  (cytosol)
   Genes: zwf

2. 6-phosphogluconolactonase (PGL), EC 3.1.1.31
   6-phospho-D-glucono-1,5-lactone + H2O -> 6-Phospho-D-gluconate + H+  (cytosol)
   Genes: pgl

3. 6-phosphogluconate dehydratase (EDD), EC 4.2.1.12
   6-Phospho-D-gluconate -> 2-Dehydro-3-deoxy-D-gluconate 6-phosphate + H2O  (cytosol)
   Genes: edd

4. 2-dehydro-3-deoxy-phosphogluconate aldolase (EDA), EC 4.1.2.55
   2-Dehydro-3-deoxy-D-gluconate 6-phosphate -> Glyceraldehyde 3-phosphate + Pyruvate  (cytosol)
   Genes: CSAL_RS13865

5. Transaldolase (TALA), EC 2.2.1.2
   Glyceraldehyde 3-phosphate + Sedoheptulose 7-phosphate <-> D-Erythrose 4-phosphate + D-Fructose 6-phosphate  (cytosol)
   Genes: tal or tal

6. Transketolase (TKT2), EC 2.2.1.1
   D-Erythrose 4-phosphate + D-Xylulose 5-phosphate <-> D-Fructose 6-phosphate + Glyceraldehyde 3-phosphate  (cytosol)
   Genes: tkt

7. Transketolase (TKT1), EC 2.2.1.1
   Alpha-D-Ribose 5-phosphate + D-Xylulose 5-phosphate <-> Glyceraldehyde 3-phosphate + Sedoheptulose 7-phosphate  (cytosol)
   Genes: tkt

8. Phosphogluconate dehydrogenase (GND), EC 1.1.1.44
   6-Phospho-D-gluconate + NADP+ -> CO2 + NADPH + D-Ribulose 5-phosphate  (cytosol)
   Genes: gnd

9. Ribulose 5-phosphate 3-epimerase (RPE), EC 5.1.3.1
   D-Ribulose 5-phosphate <-> D-Xylulose 5-phosphate  (cytosol)
   Genes: rpe

10. Ribose-5-phosphate isomerase (RPI), EC 5.3.1.6
   Alpha-D-Ribose 5-phosphate <-> D-Ribulose 5-phosphate  (cytosol)
   Genes: rpiB or WP_035415018.1 or rpiA

11. Glucose 6 phosphate isomerase (G6PI), EC 5.3.1.9
   D-Glucose 6-phosphate <-> Beta D glucose 6 phosphate  (cytosol)
   Genes: pgi

12. Beta-D-Glucose-6-phosphate NADP+ 1-oxoreductase (G6PBDH), EC 1.1.1.49
   NADP+ + Beta D glucose 6 phosphate -> 6-phospho-D-glucono-1,5-lactone + H+ + NADPH  (cytosol)
   Genes: zwf

Genes: CSAL_RS13865, edd, zwf, pgi, gnd, pgl, rpe, rpiB, WP_035415018.1, rpiA, tal, tkt